Molybdopterin biosynthesis in Halospina denitrificans

Class: Cofactor biosynthesis. Proteins placed by automatic annotation (unreviewed entries).

Member: molybdopterin synthase (EC 2.8.1.12). Genes: DES49_0414 (A0A4R7K0F2)
  2 [molybdopterin-synthase sulfur-carrier protein]-C-terminal-Gly-aminoethanethioate + cyclic pyranopterin phosphate + H2O = molybdopterin + 2 [molybdopterin-synthase sulfur-carrier protein]-C-terminal Gly-Gly + 2 H(+) [RHEA:26333]
Member: molybdopterin molybdotransferase (EC 2.10.1.1). Genes: DES49_0416 (A0A4R7K1S6)
  adenylyl-molybdopterin + molybdate = Mo-molybdopterin + AMP + H(+) [RHEA:35047]
Member: GTP 3',8-cyclase (EC 4.1.99.22). Genes: moaA (DES49_0387, A0A4R7K132)
  GTP + AH2 + S-adenosyl-L-methionine = (8S)-3',8-cyclo-7,8-dihydroguanosine 5'-triphosphate + 5'-deoxyadenosine + L-methionine + A + H(+) [RHEA:49576]
Member: cyclic pyranopterin monophosphate synthase (EC 4.6.1.17). Genes: moaC (DES49_2830, A0A4R7JL86)
  (8S)-3',8-cyclo-7,8-dihydroguanosine 5'-triphosphate = cyclic pyranopterin phosphate + diphosphate [RHEA:49580]
Other members. Genes: DES49_0417 (A0A4R7K153), DES49_0415 (A0A4R7K2Y3)
